Phosphatidylglycerol biosynthesis in Salsuginibacillus halophilus

Class: Phospholipid metabolism. Proteins placed by automatic annotation (unreviewed entries).

Sub-pathway: phosphatidylglycerol from CDP-diacylglycerol
Step 1 of 2: CDP-diacylglycerol--glycerol-3-phosphate 1-phosphatidyltransferase (EC 2.7.8.5). Genes: B0H94_101164 (A0A2P8HYL7)
  a CDP-1,2-diacyl-sn-glycerol + sn-glycerol 3-phosphate = a 1,2-diacyl-sn-glycero-3-phospho-(1'-sn-glycero-3'-phosphate) + CMP + H(+) [RHEA:12593]
